MapMan bin: Solute transport > carrier-mediated transport > CDF superfamily > CaCA family > cation:calcium cation exchanger (CCX)
Species: Coffea canephora
Database: MapMan bin assignment (PLAZA 5.0)
Identifier: 24.2.9.1.2
Parent bin: Solute transport > carrier-mediated transport > CDF superfamily > CaCA family

Genes assigned to this bin (4):
Cc00_g19090, Cc02_g33650, Cc06_g12270, Cc06_g21490
